MapMan bin: Protein homeostasis > ubiquitin-proteasome system > membrane-associated protein degradation > lipid droplet-associated protein degradation (LDAD)
Species: Dioscorea dumetorum
Database: MapMan bin assignment (PLAZA 5.0)
Identifier: 19.2.4.4
Parent bin: Protein homeostasis > ubiquitin-proteasome system > membrane-associated protein degradation
Child terms with annotated genes: Protein homeostasis > ubiquitin-proteasome system > membrane-associated protein degradation > lipid droplet-associated protein degradation (LDAD) > substrate-to-CDC48 bridging factor (PUX10) (4)

Protein homeostasis > ubiquitin-proteasome system > membrane-associated protein degradation > lipid droplet-associated protein degradation (LDAD) > substrate-to-CDC48 bridging factor (PUX10) (4):
DDU002G0586, DDU613G0632, DDU736G0009, DDU909G0021
